# Protein modification

Organism: Setaria viridis
Source: MapMan bin assignment (PLAZA 5.0)

Protein modification > glycosylation (84):
LOC117833419, LOC117835745, LOC117835919, LOC117836334, LOC117836550, LOC117836808, LOC117837422, LOC117837985, LOC117838501, LOC117838676, LOC117838909, LOC117839641, LOC117839739, LOC117839894, LOC117839982, LOC117840629, LOC117841037, LOC117841407, LOC117841480, LOC117842560, LOC117843231, LOC117845237, LOC117845393, LOC117845789, LOC117845916,
LOC117846005, LOC117846169, LOC117846170, LOC117846588, LOC117846906, LOC117847756, LOC117848800, LOC117848896, LOC117850355, LOC117850468, LOC117850697, LOC117850699, LOC117850982, LOC117851036, LOC117851226, LOC117851227, LOC117851257, LOC117851573, LOC117852104, LOC117852669, LOC117852715, LOC117852742, LOC117852889, LOC117853558, LOC117854740,
LOC117854963, LOC117855540, LOC117855938, LOC117856578, LOC117856652, LOC117857161, LOC117857243, LOC117857423, LOC117857700, LOC117858754, LOC117859917, LOC117860421, LOC117860597, LOC117860827, LOC117860921, LOC117861078, LOC117861286, LOC117861390, LOC117861581, LOC117862484, LOC117863042, LOC117863313, LOC117864162, LOC117864454, LOC117864492,
LOC117865224, LOC117865245, LOC117865725, LOC117865864, LOC117865888, LOC140221741, LOC140223575, Sevir.1G048001, Sevir.9G017800

Protein modification > methylation (4):
LOC117859647, LOC117853808, LOC117851276, LOC117864316

Protein modification > targeting peptide maturation (48):
- LOC117833381 (signal peptide peptidase-like 2)
- LOC117837062 (presenilin-like protein At2g29900)
- LOC117837279 (nicastrin)
- LOC117837565 (uncharacterized LOC117837565)
- LOC117837568 (probable mitochondrial-processing peptidase subunit beta, mitochondrial)
- LOC117838815 (signal peptide peptidase 2)
- LOC117839066 (presequence protease 1, chloroplastic/mitochondrial)
- LOC117839993 (uncharacterized LOC117839993)
- LOC117840945 (probable zinc metalloprotease EGY1, chloroplastic)
- LOC117841058 (probable membrane metalloprotease ARASP2, chloroplastic)
- LOC117841545 (carboxyl-terminal-processing peptidase 2, chloroplastic)
- LOC117841627 (signal peptide peptidase-like 4)
- LOC117841670 (uncharacterized LOC117841670)
- LOC117842042 (gamma-secretase subunit APH1-like)
- LOC117843059 (signal peptidase complex subunit 3B)
- LOC117843575 (probable thylakoidal processing peptidase 2, chloroplastic)
- LOC117847262 (signal peptidase complex subunit 1)
- LOC117848463 (thylakoidal processing peptidase 1, chloroplastic)
- LOC117848758 (signal peptide peptidase 2)
- LOC117848839 (intermediate cleaving peptidase 55, mitochondrial)
- LOC117849664 (uncharacterized LOC117849664)
- LOC117850419 (mitochondrial-processing peptidase subunit alpha)
- LOC117851525 (mitochondrial intermediate peptidase, mitochondrial)
- LOC117851957 (signal peptide peptidase-like 5)
- LOC117852172 (stromal processing peptidase, chloroplastic)
- LOC117852683 (subtilisin-like protease SBT6.1)
- LOC117852992 (uncharacterized LOC117852992)
- LOC117853281 (carboxyl-terminal-processing peptidase 3, chloroplastic)
- LOC117856866 (probable zinc metalloprotease EGY2, chloroplastic)
- LOC117857028 (signal peptidase complex subunit 3)
- LOC117857248 (probable mitochondrial-processing peptidase subunit beta, mitochondrial)
- LOC117857631 (mitochondrial-processing peptidase subunit alpha)
- LOC117857817 (mitochondrial-processing peptidase subunit alpha)
- LOC117857948 (membrane-bound transcription factor site-2 protease homolog)
- LOC117858158 (probable gamma-secretase subunit PEN-2)
- LOC117858195 (carboxyl-terminal-processing peptidase 1, chloroplastic)
- LOC117858244 (uncharacterized LOC117858244)
- LOC117858891 (presenilin-like protein At2g29900)
- LOC117859892 (chloroplast processing peptidase)
- LOC117860552 (signal peptide peptidase-like 1)
- LOC117862793 (mitochondrial ATP-independent inner membrane protease subunit 1a)
- LOC117862851 (mitochondrial inner membrane protease ATP23)
- LOC117864888 (signal peptidase complex subunit 2)
- LOC117865272 (uncharacterized LOC117865272)
- LOC117866215 (mitochondrial ATP-independent inner membrane protease subunit 1a)
- LOC140222935 (mitochondrial-processing peptidase subunit alpha-like)
- Sevir.2G185300
- Sevir.5G431550

Protein modification > cysteine disulfide formation (19):
- LOC117833431 (protein disulfide-isomerase)
- LOC117836251 (FAD-linked sulfhydryl oxidase ERV1)
- LOC117836663 (thiol-disulfide oxidoreductase LTO1)
- LOC117837810 (protein disulfide isomerase-like 5-1)
- LOC117841070 (endoplasmic reticulum oxidoreductin-1)
- LOC117844714 (protein disulfide-isomerase SCO2)
- LOC117844999 (protein disulfide isomerase-like 2-3)
- LOC117846342 (protein SPA, chloroplastic)
- LOC117848814 (sulfhydryl oxidase 1)
- LOC117850069 (protein disulfide isomerase-like 1-4)
- LOC117852511 (protein disulfide isomerase-like 1-5)
- LOC117857447 (protein disulfide isomerase-like 5-3)
- LOC117857621 (protein disulfide isomerase-like 1-2)
- LOC117859092 (protein disulfide isomerase-like 2-2)
- LOC117863451 (protein disulfide isomerase-like 1-2)
- LOC117863637 (mitochondrial intermembrane space import and assembly protein 40 homolog)
- LOC117863770 (mitochondrial intermembrane space import and assembly protein 40 homolog)
- LOC117863839 (protein disulfide isomerase-like 5-2)
- LOC117864015 (protein disulfide isomerase-like 2-1)

Protein modification > protein folding (49):
LOC117833527, LOC117835527, LOC117836627, LOC117837501, LOC117839008, LOC117839024, LOC117839766, LOC117841733, LOC117842318, LOC117842759, LOC117843508, LOC117843565, LOC117844672, LOC117844733, LOC117845133, LOC117845588, LOC117845766, LOC117846215, LOC117846531, LOC117846631, LOC117848252, LOC117848535, LOC117849018, LOC117849429, LOC117851745,
LOC117852295, LOC117852610, LOC117853276, LOC117853751, LOC117853755, LOC117853960, LOC117854224, LOC117854590, LOC117858779, LOC117859118, LOC117859596, LOC117861323, LOC117861333, LOC117861380, LOC117862075, LOC117862220, LOC117862563, LOC117862687, LOC117862690, LOC117863902, LOC117864894, LOC117865058, LOC117865086, LOC140221274

Protein modification > acetylation (11):
- LOC117860048 (GCN5-related N-acetyltransferase 4, chloroplastic)
- LOC117835423 (histone acetyltransferase MCC1)
- LOC117841466 (GCN5-related N-acetyltransferase 4, chloroplastic)
- LOC117863781 (N-terminal acetyltransferase A complex catalytic subunit NAA10)
- LOC117841431 (uncharacterized LOC117841431)
- LOC117854629 (uncharacterized LOC117854629)
- LOC117857602 (N-terminal acetyltransferase A complex auxiliary subunit NAA15)
- LOC117833109 (N-alpha-acetyltransferase MAK3)
- LOC117865531 (uncharacterized LOC117865531)
- LOC117838465 (N-terminal acetyltransferase B complex catalytic subunit NAA20)
- LOC117847248 (N-terminal acetyltransferase B complex auxiliary subunit NAA25)

Protein modification > lipidation (32):
LOC117833301, LOC117833470, LOC117836497, LOC117836812, LOC117839470, LOC117843832, LOC117844599, LOC117845435, LOC117847300, LOC117847676, LOC117848456, LOC117849130, LOC117849442, LOC117849873, LOC117852861, LOC117854016, LOC117854107, LOC117854499, LOC117855518, LOC117855662, LOC117856181, LOC117857808, LOC117858896, LOC117859187, LOC117859307,
LOC117859526, LOC117861560, LOC117862623, LOC117865823, Sevir.2G213700, Sevir.5G275701, Sevir.5G453400

Protein modification > phosphorylation (1234):
LOC117858915 LOC117864363 LOC117852369 LOC117843419 LOC117866939 LOC117866464 LOC117846934 LOC117846516 LOC117834209 LOC117833989 LOC117835614 LOC117854623 LOC117841459 LOC117862419 LOC117847319 LOC117856777 LOC117843176 LOC117857309 LOC117858569 LOC117841022 LOC117852662 LOC117866904 LOC117853241 LOC117847547 LOC117846034
LOC117863487 LOC117840795 LOC117835550 LOC117862433 LOC117841558 LOC117837016 LOC117837329 LOC117863612 LOC117848694 Sevir.3G302250 LOC117843951 LOC117858601 LOC117851034 LOC117844200 LOC117863141 LOC117863345 LOC117849713 LOC117844884 LOC117866859 LOC117866631 LOC117844674 LOC117849431 Sevir.5G267600 LOC117843449 LOC117854596
LOC117834137 LOC117848631 LOC117862184 LOC117843582 LOC117863304 LOC117852542 LOC117862043 LOC117851535 LOC117837631 LOC140222062 LOC117860223 LOC117847065 LOC117866529 LOC117847125 LOC117860386 Sevir.7G249250 LOC117866634 LOC117857754 LOC117859879 LOC117860678 LOC117833597 LOC117840902 LOC117864081 LOC117860619 LOC117848397
LOC117844940 LOC117834113 LOC117841057 LOC117838796 LOC117866543 LOC117857189 LOC117849002 LOC117857411 LOC117834030 LOC117841592 LOC117845983 LOC117867109 LOC117863363 LOC117850769 LOC117842881 LOC117838168 LOC117854763 LOC117846256 LOC117863340 LOC117867015 LOC117861267 LOC117855932 LOC117852284 LOC117836495 LOC117860532
LOC117845353 LOC117849477 LOC117833344 LOC140222343 LOC117833434 LOC117858691 LOC117837801 LOC117863486 LOC117864411 LOC117844813 LOC117850396 LOC117857936 LOC117848544 LOC117852864 LOC117864180 LOC140222933 LOC117853867 LOC140221728 LOC117834181 LOC117861159 LOC117852243 LOC117856845 LOC117840960 LOC117850684 LOC117848392
LOC117844861 LOC117835347 LOC117849953 LOC117854843 LOC117851621 LOC117857327 LOC117852445 Sevir.3G126100 LOC117846356 LOC117858594 LOC117862397 LOC117847413 LOC117853012 Sevir.3G327900 LOC117848909 Sevir.7G263900 LOC117841686 Sevir.3G083300 LOC117842959 LOC117865248 LOC117836142 LOC117853934 LOC117838827 LOC117847511 LOC117847829
LOC117837927 LOC117844946 LOC117849577 LOC117836455 LOC117859134 LOC117844873 LOC117847047 LOC117840645 LOC117863156 LOC117834451 LOC117855686 LOC117842294 LOC117850467 LOC117840344 LOC117850340 LOC117852420 LOC117859537 LOC117856039 LOC117846214 LOC117847068 LOC117856928 LOC117866331 LOC117856081 LOC117843203 LOC117850347
LOC117855294 LOC117854147 LOC117861017 LOC117848617 LOC117867016 LOC117847507 LOC117856616 LOC117836623 LOC117866524 LOC117866950 LOC117852606 LOC117863371 LOC117846981 LOC117866629 LOC117840180 LOC117840770 LOC117837485 LOC117844965 LOC117833778 LOC117844760 LOC117837785 LOC117857399 LOC117837531 LOC117857285 LOC117862050
LOC117836356 LOC117835077 LOC117864215 LOC117857131 LOC117836472 LOC117852123 LOC117842600 LOC117851294 LOC117857396 LOC117842544 Sevir.3G081666 LOC117833593 LOC117862869 LOC117845656 LOC117845943 LOC117843346 LOC117847885 LOC117860671 LOC117863029 LOC117839138 LOC117843651 LOC117863799 LOC117835249 LOC117849541 LOC117851762
LOC117864237 Sevir.7G248700 LOC117859710 LOC117845078 LOC117845083 LOC117845351 LOC117858097 LOC117865510 LOC117840379 Sevir.1G232200 LOC117835617 LOC117848913 LOC117851784 LOC117863909 LOC117858702 LOC117838143 LOC117849412 LOC117837883 LOC117841385 LOC117852866 LOC117862705 LOC117844642 Sevir.9G249233 LOC117867112 LOC117844761
LOC117857942 LOC117848121 LOC140221307 LOC117864530 LOC117849699 LOC117848418 LOC117863289 LOC117841983 LOC117853157 LOC117836397 Sevir.5G059300 Sevir.2G376500 LOC140220026 LOC117851400 LOC117865648 LOC117851639 LOC117843141 LOC117859227 LOC117849929 LOC117838165 LOC117861725 LOC117842488 LOC117855320 LOC117853216 LOC117851261
LOC117836859 LOC117840284 LOC117855801 LOC117848590 LOC117866880 LOC117851898 LOC117851793 LOC117861314 LOC117864292 LOC117855315 LOC117850948 LOC117833247 LOC117856340 LOC117847909 LOC117853101 LOC117858861 LOC117836221 LOC117866874 LOC117851579 LOC117848684 LOC117844929 LOC117854717 LOC117852419 LOC117838232 LOC117862223
LOC117865970 LOC117860600 LOC117863362 LOC117842188 LOC117860126 LOC117846420 LOC117840301 LOC117843416 LOC117850689 LOC117859305 Sevir.8G231200 LOC117863695 LOC117848768 LOC117856341 LOC117852267 LOC117849738 LOC117854801 LOC117857499 LOC117848721 LOC117847296 LOC117850287 LOC117867111 LOC117842895 LOC117850100 LOC117843212
LOC117852092 LOC117835302 LOC117838485 LOC117866860 LOC117854203 LOC117837226 LOC117843054 Sevir.1G036307 LOC117845607 LOC117847845 LOC117848255 LOC117855253 LOC117845315 LOC117848285 Sevir.1G083400 LOC117845076 LOC117847436 LOC117854543 LOC117854077 LOC117866999 LOC117840348 Sevir.2G311500 LOC117843501 LOC117847900 LOC117837085
LOC117857274 LOC117833751 LOC117859925 LOC117837169 LOC117833128 LOC117839268 LOC117841103 LOC117845240 LOC117856447 LOC117833771 LOC117866622 LOC117847036 LOC117854181 LOC117866716 LOC117847364 LOC117837805 LOC117837513 LOC117861264 LOC117839063 LOC117836648 LOC117843521 LOC140222025 LOC117865667 LOC117833177 LOC117857739
LOC117837790 LOC117839231 LOC117836239 LOC117849460 LOC117836654 Sevir.8G109232 LOC117840332 Sevir.1G269100 LOC117856611 LOC117843682 LOC117862762 LOC117850441 LOC117851517 LOC117855154 LOC117850593 LOC117855728 LOC117857686 LOC117850815 LOC117864242 LOC117866805 LOC117863920 LOC117866713 LOC117856755 LOC117845436 LOC117857284
LOC117838500 LOC117848637 LOC117853150 LOC117836999 Sevir.9G456800 Sevir.7G092200 LOC117846505 Sevir.2G352400 LOC117847510 LOC117860580 LOC117857623 LOC117842415 LOC117843317 LOC117839675 LOC117838864 LOC117865073 LOC117833454 LOC117835964 LOC117839146 LOC117837749 LOC117843838 LOC117857609 Sevir.4G186900 LOC117837419 LOC117864034
LOC117847839 LOC117860777 LOC117859535 LOC117865958 LOC117858439 LOC117838611 LOC117843706 Sevir.2G280401 LOC117862867 LOC117845504 LOC117843776 LOC117858578 LOC117849710 Sevir.2G100500 Sevir.9G035200 LOC117846929 LOC117838698 LOC117837700 LOC117858554 Sevir.9G387300 LOC117845774 LOC117865107 LOC117860100 LOC117839472 LOC117845218
LOC117845791 LOC117857818 LOC117866919 LOC117852398 LOC117862253 LOC117844605 LOC117864752 Sevir.6G085400 LOC117856946 LOC117855187 LOC117856474 LOC117863528 LOC117841611 LOC117841601 LOC117863214 LOC117845878 LOC117850737 LOC117833460 LOC117851919 LOC117863593 LOC117844741 LOC117837831 LOC117838904 LOC117841544 LOC117835351
LOC117838254 LOC117837230 LOC117858237 LOC117851758 LOC117834584 LOC117848750 LOC117843018 LOC117836957 LOC117858243 LOC117840495 LOC117849436 LOC117834757 LOC117834311 LOC117859979 LOC117860800 LOC117857907 LOC117858673 LOC117857318 LOC117850290 LOC117857316 LOC117862496 LOC117841952 LOC117841599 LOC117842316 LOC117843751
LOC117861562 LOC117842957 LOC117860478 LOC117835784 LOC117852230 LOC117859157 LOC117863592 LOC117852506 LOC117847830 LOC117841944 LOC117848212 LOC117839783 LOC117845217 LOC117857141 LOC117857941 LOC117855050 LOC117857571 LOC117835159 LOC117850494 LOC117862643 LOC117838096 LOC117856854 LOC117860720 LOC117835244 LOC117864398
LOC117833390 LOC117866723 LOC117845247 Sevir.2G311000 LOC117847186 LOC117837608 LOC117851304 LOC117840326 Sevir.2G376300 Sevir.6G200200 LOC117833740 LOC117863189 LOC117858600 LOC117846155 LOC117837539 LOC117845993 LOC117858942 LOC117848944 LOC117863025 LOC117833126 LOC117833373 LOC117852287 LOC117843284 LOC117840468 LOC117858903
LOC117857792 LOC117849580 LOC117848905 LOC117863680 LOC117836822 LOC117840161 LOC117857853 LOC117844902 LOC117835952 LOC117860564 LOC117833432 Sevir.5G284100 LOC117864660 LOC117852789 LOC117864381 LOC117855446 LOC117838723 LOC117840532 LOC117833052 LOC117850940 LOC117843595 LOC117863305 LOC117865203 LOC117836056 LOC117863797
LOC117860633 LOC117834256 LOC117840855 LOC117851727 LOC117860779 LOC117863414 LOC117858123 LOC117843165 LOC117841621 LOC117857533 LOC117847048 LOC117864356 LOC117847894 LOC140222403 LOC117842657 LOC117839485 LOC117863475 LOC117851442 LOC117862574 LOC117851273 LOC117846852 LOC117863413 LOC117852382 LOC117863521 LOC117840940
LOC117840295 LOC140221529 Sevir.2G037000 Sevir.7G245950 LOC117862695 LOC117856553 LOC117852364 LOC117836640 LOC117852976 LOC117833840 LOC117836763 LOC117845491 LOC117859742 LOC117861940 Sevir.1G231001 LOC117840388 LOC117841667 LOC117865361 LOC117852430 LOC117865364 LOC117856734 LOC117838056 LOC117857251 LOC117863662 LOC117837697
Sevir.2G310440 LOC117859592 LOC117838651 Sevir.3G281900 LOC117833194 LOC117845094 LOC117855575 LOC117837925 LOC117853757 LOC117840748 LOC117862013 LOC117866496 LOC117865304 LOC117848982 LOC117860757 LOC117849967 LOC117835102 LOC117834537 LOC117851716 LOC117845311 LOC117838863 LOC117863181 LOC117848149 LOC117852380 LOC117845085
LOC117847370 LOC117849004 Sevir.1G083600 LOC117834203 LOC117850844 LOC117836721 LOC117853003 LOC117851853 LOC117858718 LOC117849915 LOC117842283 LOC117855099 LOC117858599 LOC117848185 LOC117860856 LOC117862613 LOC117838150 LOC117833064 LOC117865163 LOC117854989 LOC117842524 LOC117853103 LOC117850719 LOC117860657 Sevir.2G030000
LOC117859912 LOC117867091 LOC117859814 LOC117842756 LOC117840681 LOC117850414 LOC117844947 LOC117861041 LOC117863509 LOC117845397 LOC117835070 LOC117844369 LOC117856828 LOC117852672 LOC117865065 Sevir.2G341700 LOC117862233 LOC117863316 LOC117858620 LOC117849341 LOC117837786 LOC117837467 LOC117843005 LOC117833405 LOC117851569
LOC117866628 LOC117839688 LOC117852185 LOC117843719 LOC117850125 LOC117838755 LOC117847509 LOC117844833 LOC117849547 Sevir.1G237000 LOC117844945 LOC117856391 LOC117866630 LOC117833724 LOC117841680 LOC117849673 LOC117860621 LOC117837652 LOC117859740 LOC117849579 LOC117844624 LOC117854657 LOC117846987 LOC117866217 LOC117840627
LOC117833062 LOC117841056 LOC117845490 LOC117839737 LOC117844707 LOC117864396 LOC117862970 LOC117852433 LOC117838903 LOC117856948 LOC117846864 LOC117863500 LOC117866459 LOC117850791 LOC117853049 LOC117849972 LOC117853006 LOC117844797 LOC117854066 LOC117849628 LOC117858592 LOC117860125 LOC117847617 Sevir.2G376400 LOC117850739
LOC117838220 LOC117861521 LOC117833408 LOC117858150 LOC117859624 LOC117853611 LOC117858336 LOC117839085 LOC117849891 LOC117846853 LOC117849445 LOC117864151 LOC117845604 LOC117864216 LOC117857964 LOC117865899 LOC117849426 LOC117839140 LOC117847524 LOC117847019 LOC117850052 LOC117855044 LOC117864056 LOC117849881 LOC117865597
LOC140222325 LOC117835765 LOC117845524 Sevir.1G232300 LOC117853892 LOC117841491 LOC117843543 LOC117853004 LOC117866943 LOC117845837 LOC117861122 LOC117859225 LOC117836931 LOC117848449 LOC117852854 LOC117848191 LOC117846425 LOC117835563 LOC117862984 LOC117846017 LOC117853170 LOC117848045 LOC117861383 LOC117863464 LOC117859094
LOC117841417 LOC117846394 LOC117844430 LOC117854121 LOC117854484 Sevir.6G234632 Sevir.8G051900 LOC140223537 LOC117843753 LOC117838630 LOC117862996 LOC117857616 LOC117843357 LOC117847906 LOC117858678 LOC117864103 LOC117851318 LOC117847843 LOC117857732 LOC117842137 LOC117849129 LOC117835722 Sevir.2G030300 LOC117844547 LOC117845142
LOC117848475 LOC117857940 LOC117846244 LOC117843526 LOC117842620 LOC117850633 LOC117839498 LOC117865687 LOC117848413 LOC117833327 LOC117833498 Sevir.5G364400 LOC117855722 LOC117852849 LOC117854076 LOC117858240 LOC117857326 LOC117848014 LOC117846442 LOC117844417 LOC117863853 LOC117864862 LOC117857055 LOC117839368 LOC117843568
LOC117857345 LOC117863519 LOC117841379 LOC117837017 LOC117851785 LOC117852830 Sevir.1G083100 LOC117852689 LOC117857516 LOC117845976 LOC117839363 LOC117856982 LOC117845121 LOC117847508 LOC117849122 LOC117853213 LOC117863774 LOC117845591 LOC117857232 LOC117863956 LOC117838498 LOC117840149 LOC117858451 LOC117857296 LOC117857787
LOC117862095 LOC117837181 LOC117844011 LOC117849968 LOC117851340 LOC117849851 LOC117862012 LOC117834008 LOC117833407 LOC117833245 LOC117841391 LOC117848549 LOC117846619 LOC117857705 LOC117840674 LOC117843257 LOC117836355 LOC140222923 LOC117849858 Sevir.7G177600 LOC117856185 LOC117856033 LOC117843885 LOC117843119 LOC117857945
LOC117844751 LOC117864184 LOC117839686 LOC117858382 LOC117854798 LOC117844829 LOC117837980 LOC117858697 LOC117838224 LOC117841796 LOC117842709 LOC117835558 LOC117848295 LOC117855800 LOC117863705 LOC117857902 LOC117854608 LOC117851977 LOC117847964 LOC117838908 LOC117844759 LOC117854219 LOC117857752 LOC117852596 Sevir.3G296800
Sevir.3G201900 LOC117863119 LOC117840158 LOC117841395 LOC117855808 Sevir.9G300300 LOC117860776 LOC117847532 LOC117857030 LOC117852434 LOC117864296 LOC117858591 LOC117847526 LOC117839064 LOC117862863 LOC117860829 LOC117860824 LOC117845865 LOC117844614 LOC117848958 LOC117843068 LOC117837471 LOC117833027 LOC117863594 LOC117840131
LOC117851823 Sevir.9G023100 LOC117843792 LOC140222521 LOC117859026 LOC117848582 LOC117852296 LOC117851463 LOC117865100 LOC117858201 LOC117845462 LOC117849988 LOC117859869 LOC117838614 LOC117861072 LOC117840969 Sevir.4G060601 LOC117833615 LOC117863385 LOC117843950 LOC117835604 LOC117853064 LOC117845492 LOC117849709 LOC117847732
LOC117846762 LOC117844937 LOC117861393 LOC117836726 LOC117854818 LOC117866825 LOC117833103 LOC117865271 LOC117852115 LOC117834723 LOC117842828 LOC117858822 LOC117860970 LOC117839630 LOC117863116 LOC117840520 LOC117849526 LOC117851807 LOC117835162 LOC117840542 LOC117856876 LOC117856790 LOC117860304 LOC117855117 LOC117836905
LOC117845091 LOC117845018 LOC117852226 LOC140222027 LOC117865417 LOC117840031 LOC117860660 Sevir.7G262600 LOC117837838 LOC117862616 LOC117833417 LOC117847621 LOC117861208 Sevir.2G137201 LOC117857038 LOC117864068 LOC117856135 LOC117859352 Sevir.6G126800 LOC117842049 LOC117861580 LOC117843614 LOC140221726 LOC117834032 LOC117859741
LOC117850212 LOC117858926 LOC117849896 LOC117840819 LOC117854505 LOC117842733 LOC117849760 Sevir.3G041701 LOC117855097 LOC117859114 LOC117856467 LOC117857319 LOC117862741 LOC117844147 LOC117851808 LOC117837783 LOC117833497 LOC117837957 LOC117867059 LOC117833757 LOC117858248 LOC117835092 LOC117856058 LOC117836810 LOC117849930
LOC117856724 LOC117850324 LOC117847480 LOC117852667 LOC117866640 LOC117839384 LOC117839584 LOC117849406 LOC117852751 LOC117864462 LOC117833576 LOC117837812 LOC117841478 LOC117834173 LOC117863626 LOC117853023 LOC117857662 LOC117840200 LOC117849681 LOC117863667 LOC117847326 LOC117866577 LOC117833590 LOC117843583 LOC117847425
LOC117858203 LOC117833657 LOC117854658 LOC117839221 LOC117867088 LOC117843661 LOC117848361 LOC117846059 LOC117848581 LOC117833611 LOC117850768 LOC117838466 Sevir.5G268232 Sevir.9G367700 LOC117849950 LOC117844613 LOC117852990 LOC117842549 LOC117836088 LOC117863335 LOC117841607 LOC117862599 LOC117859627 LOC117853097 LOC117866924
LOC117840736 LOC117865865 LOC117848869 LOC117835397 LOC117849651 LOC117845284 LOC117834225 LOC117850211 LOC117850822 LOC117849391 LOC117855628 LOC117850929 LOC117851203 LOC117839530 LOC117839492 Sevir.3G410000 LOC117852358 LOC117838813 LOC117845836 LOC117839740 LOC117836237 LOC117852227 LOC117842994 LOC117866506 Sevir.7G263101
LOC117842679 LOC117852362 LOC117865616 LOC117841523 Sevir.5G192300 LOC117847650 LOC117860778 Sevir.3G216500 LOC117849927 LOC117838144 Sevir.9G466732 LOC117844796 LOC117857006 LOC117865852 LOC117852629 LOC117854729 LOC117863564 LOC117864112 Sevir.7G067635 LOC117863570 LOC117847320 LOC117842548 LOC117862995 LOC117837698 LOC117863746
LOC117838474 LOC117862644 LOC117850967 LOC117838999 LOC117856780 LOC117865928 LOC117849055 LOC117858078 LOC117839058 LOC117863001 LOC117858552 LOC117861224 LOC117859747 LOC117859813 LOC117858995 LOC117858049 LOC117857532 LOC117849687 LOC117845997 LOC117858531 Sevir.9G086500 LOC117845623 LOC117861097 LOC117855748 LOC117845710
LOC117858990 LOC117837956 LOC117852874 LOC117839973 LOC117844123 LOC140223067 LOC140223399 LOC117852544 LOC117841041 LOC117836379 LOC117839026 LOC117852212 LOC117857791 LOC117861086 LOC117852765 Sevir.3G200800 LOC117853028 LOC117861497 LOC117848981 LOC140220154 LOC117864192 LOC117865344 LOC117857484 LOC117858002 LOC117844935
LOC117860153 LOC117839365 LOC117852326 LOC117846374 LOC117858121 LOC117840496 LOC117837067 LOC140222024 LOC117857682 LOC117855689 LOC117844816 LOC117839796 LOC140223057 LOC117847895 LOC117859316 LOC117848283 LOC117846506 LOC117856893 LOC117858927 LOC117836787 LOC117858669 LOC117866560 LOC117840857 Sevir.5G007600 LOC117862821
LOC117854312 LOC117848926 LOC117850569 LOC140222523 Sevir.1G341600 LOC117843095 LOC117835107 LOC117866905 LOC117851835

Protein modification > ADP-ribosylation (4):
LOC117833635, LOC117838065, LOC117843539, LOC117854613

Protein modification > tyrosine sulfation (1):
LOC117852056

Protein modification > S-nitrosylation (3):
- LOC117845855 (thioredoxin H-type)
- LOC117849899 (thioredoxin H-type)
- LOC117841547 (alcohol dehydrogenase class-3)

Protein modification > S-glutathionylation (23):
LOC117847589, LOC117858625, LOC117847747, LOC117859503, LOC117864416, LOC117863121, LOC117847533, LOC117845168, LOC117833253, LOC117847435, LOC117851360, LOC117854939, LOC117855676, LOC117866991, LOC117847441, LOC117858944, LOC117845517, LOC117862493, LOC117854982, LOC117847807, LOC117833974, LOC117847638, LOC117848602

Protein modification > hydroxylation (9):
- LOC117836089 (probable prolyl 4-hydroxylase 9)
- LOC117835949 (probable prolyl 4-hydroxylase 3)
- LOC117854787 (probable prolyl 4-hydroxylase 7)
- LOC117841654 (probable prolyl 4-hydroxylase 3)
- LOC117836313 (probable prolyl 4-hydroxylase 6)
- LOC117842070 (probable prolyl 4-hydroxylase 4)
- LOC117849070 (type I inositol polyphosphate 5-phosphatase 10)
- LOC117838240 (probable prolyl 4-hydroxylase 7)
- LOC117865998 (prolyl 4-hydroxylase 1)

Identifier: 18
Child terms with annotated genes: Protein modification > glycosylation (84); Protein modification > methylation (4); Protein modification > targeting peptide maturation (48); Protein modification > cysteine disulfide formation (19); Protein modification > protein folding (49); Protein modification > acetylation (11); Protein modification > lipidation (32); Protein modification > phosphorylation (1234); Protein modification > ADP-ribosylation (4); Protein modification > tyrosine sulfation (1); Protein modification > S-nitrosylation (3); Protein modification > S-glutathionylation (23); Protein modification > hydroxylation (9)
